Organism: Brassica napus
Source: MapMan bin assignment (PLAZA 5.0)

Genes assigned to this bin (21):
A05p09810, C09p75240, C02p07420, A05p44660, A03p19910, C09p54420, A01p25470, C04p65080, A04p27580, A06p19540, A03p10630, C03p12240, C03p23310, C01p31920, A02p02800, C08p05840, C04p12170, C08p23040, A08p05400, A10p18570, C03p69030

MapMan bin: RNA biosynthesis > transcriptional regulation > transcription factor (E2F)
Identifier: 15.5.10
Parent bin: RNA biosynthesis > transcriptional regulation
